# Tryptophan metabolism - Alloactinosynnema sp. L-07
KEGG pathway alo00380
Organism: Alloactinosynnema sp. L-07 (Prokaryotes > Bacteria > Actinomycetota > Alloactinosynnema)
Projected from a reference pathway through KEGG orthologs, so not all of it need apply to this organism.
Class: Metabolism > Amino acid metabolism

[Tryptophan metabolism, tryptophan => kynurenine => 2-aminomuconate (module M00038, partly present)]
1. L-Tryptophan => L-Formylkynurenine. L-Tryptophan + Oxygen <=> L-Formylkynurenine (R00678, EC 1.13.11.11). Catalysed by tryptophan 2,3-dioxygenase: CRK56716, CRK57979.
2. L-Formylkynurenine => L-Kynurenine. L-Formylkynurenine + H2O <=> Formate + L-Kynurenine (R01959, EC 3.5.1.9). Catalysed by arylformamidase: CRK56717.
3. L-Kynurenine => 3-Hydroxy-L-kynurenine. L-Kynurenine + Oxygen + NADPH + H+ <=> 3-Hydroxy-L-kynurenine + NADP+ + H2O (R01960, EC 1.14.13.9). Catalysed by kynurenine 3-monooxygenase: CRK62222.
4. 3-Hydroxy-L-kynurenine => 3-Hydroxyanthranilate. 3-Hydroxy-L-kynurenine + H2O <=> 3-Hydroxyanthranilate + L-Alanine (R02668, EC 3.7.1.3). Catalysed by kynureninase: CRK56715, CRK57978.
5. 3-Hydroxyanthranilate => 2-Amino-3-carboxymuconate semialdehyde. Reaction R02665. No gene is listed for this step.
6. 2-Amino-3-carboxymuconate semialdehyde => 2-Aminomuconate semialdehyde. Reaction R04323. No gene is listed for this step.
7. 2-Aminomuconate semialdehyde => 2-Aminomuconate. 2-Aminomuconate semialdehyde + NAD+ + H2O <=> 2-Aminomuconate + H+ + NADH (R03889, EC 1.2.1.32). Catalysed by aminomuconate-semialdehyde/2-hydroxymuconate-6-semialdehyde dehydrogenase: CRK56596.

[Further reactions]
  3-Hydroxyanthranilate => Cinnavalininate. 2 3-Hydroxyanthranilate + 4 Oxygen <=> Cinnavalininate + 2 Superoxide + 2 Hydrogen peroxide + 2 H+ (R02670, EC 1.11.1.21). Catalysed by catalase-peroxidase: CRK56523.
  Indole-3-acetaldehyde => Indole-3-acetate. Indole-3-acetaldehyde + NAD+ + H2O <=> Indole-3-acetate + NADH + H+ (R02678, EC 1.2.1.3). Catalysed by aldehyde dehydrogenase (NAD+): CRK55372, CRK59560, CRK59835.
  (Indol-3-yl)acetamide => Indole-3-acetate. (Indol-3-yl)acetamide + H2O <=> Indole-3-acetate + Ammonia (R03096, EC 3.5.1.4). Catalysed by amidase: CRK55717, CRK56191, CRK58048.
  L-Formylkynurenine => Formylanthranilate. L-Formylkynurenine + H2O <=> Formylanthranilate + L-Alanine (R03936, EC 3.7.1.3). Catalysed by kynureninase: CRK56715, CRK57978.
  Formylanthranilate => Anthranilate. Formylanthranilate + H2O <=> Formate + Anthranilate (R00988, EC 3.5.1.9). Catalysed by arylformamidase: CRK56717.
  L-Kynurenine => Anthranilate. L-Kynurenine + H2O <=> Anthranilate + L-Alanine (R00987, EC 3.7.1.3). Catalysed by kynureninase: CRK56715, CRK57978.
  3-Hydroxykynurenamine => 4,8-Dihydroxyquinoline. 3-Hydroxykynurenamine + Oxygen <=> 4,8-Dihydroxyquinoline + Ammonia + Hydrogen peroxide (R04907, EC 1.4.3.4). Catalysed by monoamine oxidase: CRK58329.
  2-Oxoadipate => Glutaryl-CoA. 2-Oxoadipate + CoA + NAD+ <=> Glutaryl-CoA + CO2 + NADH + H+ (R01933, EC 1.2.1.-). Catalysed by dihydrolipoyl dehydrogenase: CRK55660, CRK58309.
  Crotonoyl-CoA => (S)-3-Hydroxybutanoyl-CoA. (S)-3-Hydroxybutanoyl-CoA <=> Crotonoyl-CoA + H2O (R03026, EC 4.2.1.17). Catalysed by enoyl-CoA hydratase: CRK58942, CRK60106; 3-hydroxyacyl-CoA dehydrogenase / enoyl-CoA hydratase / 3-hydroxybutyryl-CoA epimerase: CRK55962.
  (S)-3-Hydroxybutanoyl-CoA => Acetoacetyl-CoA. (S)-3-Hydroxybutanoyl-CoA + NAD+ <=> Acetoacetyl-CoA + NADH + H+ (R01975, EC 1.1.1.35). Catalysed by 3-hydroxyacyl-CoA dehydrogenase / enoyl-CoA hydratase / 3-hydroxybutyryl-CoA epimerase: CRK55962.
  Acetoacetyl-CoA => Acetyl-CoA. 2 Acetyl-CoA <=> CoA + Acetoacetyl-CoA (R00238, EC 2.3.1.9). Catalysed by acetyl-CoA C-acetyltransferase: CRK55800, CRK55961, CRK57763, CRK57771, CRK57799, CRK58469, CRK58972, CRK59578, CRK59580, CRK59587, CRK60600, CRK61563.
  5-Hydroxy-N-formylkynurenine => 5-Hydroxykynurenine. 5-Hydroxy-N-formylkynurenine + H2O <=> 5-Hydroxykynurenine + Formate (R04911, EC 3.5.1.9). Catalysed by arylformamidase: CRK56717.
  5-Hydroxykynurenamine => 4,6-Dihydroxyquinoline. 5-Hydroxykynurenamine + H2O + Oxygen <=> 4,6-Dihydroxyquinoline + Ammonia + Hydrogen peroxide + H2O (R04908, EC 1.4.3.4). Catalysed by monoamine oxidase: CRK58329.
  Serotonin => 5-Hydroxyindoleacetaldehyde. Serotonin + H2O + Oxygen <=> 5-Hydroxyindoleacetaldehyde + Ammonia + Hydrogen peroxide (R02908, EC 1.4.3.4). Catalysed by monoamine oxidase: CRK58329.
  5-Hydroxyindoleacetaldehyde => 5-Hydroxyindoleacetate. 5-Hydroxyindoleacetaldehyde + NAD+ + H2O <=> 5-Hydroxyindoleacetate + H+ + NADH (R04903, EC 1.2.1.3). Catalysed by aldehyde dehydrogenase (NAD+): CRK55372, CRK59560, CRK59835.
  Tryptamine => Indole-3-acetaldehyde. Tryptamine + H2O + Oxygen <=> Indole-3-acetaldehyde + Ammonia + Hydrogen peroxide (R02173, EC 1.4.3.4). Catalysed by monoamine oxidase: CRK58329.
